730.26 (emmamglass/ProbioticsAndWomensHealth): Sulfur metabolism
Organism: Pseudactinobacillus ducreyi
4 reactions and 7 genes.
The model file names no subsystems; reactions are grouped by the subsystem or pathway that their identifiers have in BiGG, VMH, KEGG or MetaCyc, so a group may be only a fragment of its pathway.
Identifiers like prv:G7070_12170 are KEGG genes, often of other species, which seem to stand in for this genome's matching genes.

1. dimethyl sulfide:menaquinone oxidoreductase, EC 1.8.5.3
   Methyl sulfide + mql7 + H2O ⇌ DMSO + Menaquinol  (cytosol)
   Genes: prv:G7070_12170 or vdb:AL552_23720 or bbev:BBEV_2212

2. thiosulfate:cyanide sulfurtranserase, EC 2.8.1.1
   HCN + H2S2O3 ⇌ Thiocyanate + H+ + Sulfite  (cytosol)
   Genes: hdu:HD_0330 or frc:KX01_414

3. Sulfite oxidase, EC 1.8.3.1
   H2O + O2 + Sulfite → H2O2 + Sulfate + H+  (cytosol)
   Genes: pter:C2L65_44215

4. 3'-Phospho-5'-Adenylyl Sulfate 3'-Phosphohydrolase, EC 3.1.3.7
   H2O + 3-phosphoadenylylsulfate → Phosphate + APS  (cytosol)
   Genes: hdu:HD_0840